Organism: Sorghum bicolor
Source: SorghumBicolorCyc table of 20230103 (computationally predicted pathway/genome database)

Reactions in order:
1. 2 (2E,6E)-farnesyl diphosphate + NAD(P)H + H+ <=> squalene + 2 diphosphate + NAD(P)+ (EC 2.5.1.21)
   enzyme: squalene synthase, encoded by Sobic.001G049600
2. squalene + dioxygen + a reduced [NADPH-hemoprotein reductase] => (3S)-2,3-epoxy-2,3-dihydrosqualene + H2O + an oxidized [NADPH-hemoprotein reductase] (EC 1.14.14.17)
   enzyme: squalene,NADPH:oxygen oxidoreductase (2,3-epoxidizing), encoded by Sobic.001G447600

Genes (2): Sobic.001G049600, Sobic.001G447600

The pathway described above is: epoxysqualene biosynthesis

Identifier: PWY-5670
Pathway class: Fatty Acid and Lipid Biosynthesis; Triterpenoid Biosynthesis
Part of: plant sterol biosynthesis II; phytosterol biosynthesis (plants)
Linked pathways: (2E,6E)-farnesyl diphosphate -> trans, trans-farnesyl diphosphate biosynthesis
Evidence in the reference record: computational

Summary (from the reference record of this pathway):
squalene is a naturally occurring polyprenyl compound primarily known for its key role as an intermediate in sterol biosynthesis. The name originates from the scientific name for the shark (Squalus spp.), since shark liver oil is considered the richest source of squalene. However, squalene is abundant in many plant oils, including olive oil, palm oil, wheat-germ oil, amaranth oil, and rice bran oil. Squalene is structurally similar to β-carotene, and is produced in two steps from two molecules of (2E,6E)-farnesyl diphosphate which are joined and reduced by the enzyme squalene synthase. After its biosynthesis, squalene can be transported to other areas of the body for incorporation into tissues (in humans, about 60 percent of dietary squalene is absorbed and transported in serum to be distributed ubiquitously in different tissues, with the greatest concentration in the skin [PMID 9988781]) or it can be further metabolized by the enzyme squalene monooxygenase, generating (3S)-2,3-epoxy-2,3-dihydrosqualene. The fate of (3S)-2,3-epoxy-2,3-dihydrosqualene is different in different organisms. In animals and fungi it is substrate for lanosterol synthase, an enzyme that generates lanosterol, a main gateway for the synthesis of all other sterols in these organisms, including cholesterol (see cholesterol biosynthesis I). In plants (3S)-2,3-epoxy-2,3-dihydrosqualene is processed by cycloartenol synthase, which generates cycloartenol. This compound is then converted to many different sterol compounds (see phytosterol biosynthesis (plants)). Sterol biosynthesis by prokaryotic organisms is very rare. However, steroid precursors including lanosterol and cycloartenol were isolated from several prokaryotes, including Stigmatella aurantiaca [PMID 12519197], Nannocystis exedens, Gemmata obscuriglobus [PMID 14660793] and Methylosphaera hansonii [PMID 10802170]. In addtions, genes encoding the enzymes sqalene epoxidase and lanosterol synthase have been cloned from Methylococcus capsulatus [PMID 17928701].
